Pyruvate oxidation in Rhodopseudomonas palustris CGA009

Genome GCF_000195775.2 (Alphaproteobacteria); 8 of 10 orthologous groups present.

- AcoB, Pyruvate/2-oxoglutarate/acetoin dehydrogenase complex, dehydrogenase (E1) component, beta subunit (COG0022; EC 1.2.4.1): TX73_RS14850 (WP_011158415.1, 469 aa), TX73_RS20330 (WP_011159458.1, 350 aa)
  N(6)-[(R)-lipoyl]-L-lysyl-[protein] + pyruvate + H(+) = N(6)-[(R)-S(8)-acetyldihydrolipoyl]-L-lysyl-[protein] + CO2
- AceF, Pyruvate/2-oxoglutarate dehydrogenase complex, dihydrolipoamide acyltransferase (E2) component (COG0508; EC 2.3.1.12): TX73_RS00975 (WP_011155756.1, 417 aa), TX73_RS14840 (WP_011158413.1, 463 aa), TX73_RS14850 (WP_011158415.1, 469 aa)
  N(6)-[(R)-dihydrolipoyl]-L-lysyl-[protein] + acetyl-CoA = N(6)-[(R)-S(8)-acetyldihydrolipoyl]-L-lysyl-[protein] + CoA
- PorA, Pyruvate:ferredoxin oxidoreductase or related 2-oxoacid:ferredoxin oxidoreductase, alpha subunit (COG0674; EC 1.2.7.1): TX73_RS06295 (WP_011156790.1, 387 aa), TX73_RS24525 (WP_042441342.1, 1662 aa)
  2 oxidized [2Fe-2S]-[ferredoxin] + pyruvate + CoA = 2 reduced [2Fe-2S]-[ferredoxin] + acetyl-CoA + CO2 + H(+)
- PorB, Pyruvate:ferredoxin oxidoreductase or related 2-oxoacid:ferredoxin oxidoreductase, beta subunit (COG1013; EC 1.2.7.1): TX73_RS06300 (WP_011156791.1, 276 aa), TX73_RS24525 (WP_042441342.1, 1662 aa)
  2 oxidized [2Fe-2S]-[ferredoxin] + pyruvate + CoA = 2 reduced [2Fe-2S]-[ferredoxin] + acetyl-CoA + CO2 + H(+)
- PorG, Pyruvate:ferredoxin oxidoreductase or related 2-oxoacid:ferredoxin oxidoreductase, gamma subunit (COG1014; EC 1.2.7.1): TX73_RS06290 (WP_042440852.1, 314 aa), TX73_RS06305 (WP_011156792.1, 186 aa), TX73_RS16525 (WP_011158740.1, 1161 aa), TX73_RS24525 (WP_042441342.1, 1662 aa)
  2 oxidized [2Fe-2S]-[ferredoxin] + pyruvate + CoA = 2 reduced [2Fe-2S]-[ferredoxin] + acetyl-CoA + CO2 + H(+)
- AcoA, TPP-dependent pyruvate or acetoin dehydrogenase subunit alpha (COG1071; EC 1.2.4.1): TX73_RS14855 (WP_011158416.1, 344 aa), TX73_RS20335 (WP_011159459.1, 325 aa)
  N(6)-[(R)-lipoyl]-L-lysyl-[protein] + pyruvate + H(+) = N(6)-[(R)-S(8)-acetyldihydrolipoyl]-L-lysyl-[protein] + CO2
- PorD, Pyruvate:ferredoxin oxidoreductase or related 2-oxoacid:ferredoxin oxidoreductase, delta subunit (COG1144; EC 1.2.7.1): TX73_RS24525 (WP_042441342.1, 1662 aa)
  2 oxidized [2Fe-2S]-[ferredoxin] + pyruvate + CoA = 2 reduced [2Fe-2S]-[ferredoxin] + acetyl-CoA + CO2 + H(+)
- PDC1, TPP-dependent 2-oxoacid decarboxylase, includes indolepyruvate decarboxylase (COG3961; EC 4.1.1.1): TX73_RS16115 (WP_011158661.1, 543 aa)
  a 2-oxocarboxylate + H(+) = an aldehyde + CO2
Not found in this genome: PflD (COG1882), AceE (COG2609)
